# Selenium Metabolism (SMP0473692)

Organism: Escherichia coli IAI39
Category: Metabolite Pathway / Metabolic
Propagated by homology from SMP0001908

## Summary
The selenium metabolism begins with the introduction of selenate and selenite to the cytosol through a sulphate permease system. Once in the cell, selenate can be reduced to selenite through nitrate reductases A and Z. Selenite then interacts with glutathione and 2 hydrogen ions resulting in the release of 2 water molecules, a hydroxide molecule, a glutathione disulfide and a selenodiglutathione. The latter compound then reacts with NADPH+H resulting in the release of a NADP, a glutathione and a glutathioselenol. Glutathiolselenol can then be oxidize resulting in a a glutathiolselenol ion which can then interact with a water molecule resulting in a release of glutathion and selenium Glutathiolselenol can also react with NADPH and hydrogen ion resulting in a release of glutathione, NADP, a hydroxide molecule and a hydrogen selenide. This compound can react in a reversible reaction by being oxidized resulting in a hydrogen selenide ion . This compound can then be phosphorylated by interacting with an ATP and releasing a AMP, a phosphate and a selenophosphate.

## Reactions among these elements
1. Selenite => Selenic acid
2. Selenite => Selenodiglutathione
3. Selenodiglutathione => glutathioselenol
4. glutathioselenol => Hydrogen selenide
5. Selenodiglutathione + Glutathione => Oxidized glutathione + glutathioselenol
6. Selenite + 4 Glutathione + 2 Hydrogen Ion => Selenodiglutathione + Oxidized glutathione + 3 Water

## Genes in the diagram
cysU, cysA, cysW, narG, narH, narJ, narI, narV, narW, narY, narZ, napA, napB

## Compounds and other labels in the diagram
Adenosine monophosphate; Adenosine triphosphate; Glutathione; glutathioselenium; glutathioselenol; Hydrogen Ion; Hydrogen selenide; hydrogen selenide ion; Hydroxide; NADP; NADPH; Oxidized glutathione; Phosphate; Selenic acid; Selenite; Selenium; Selenodiglutathione; Selenophosphate; Water

## References
PMID 2233673, PMID 2674654, PMID 8905232, PMID 9278503, PMID 2832376, PMID 9097039, PMID 16738553, PMID 9097040